Proline degradation in Acuticoccus I52.16.1

Genome GCF_022865125.1 (Alphaproteobacteria); 2 of 2 orthologous groups present.

- AdhE, Succinate-semialdehyde dehydrogenase (COG1012; EC 1.2.1.16): MRB58_RS01285 (WP_244779833.1, 459 aa), MRB58_RS02665 (WP_244780144.1, 479 aa), MRB58_RS07375 (WP_244781922.1, 487 aa), MRB58_RS11100 (WP_244781766.1, 468 aa), MRB58_RS12100 (WP_244777258.1, 495 aa), MRB58_RS12690 (WP_244781978.1, 495 aa), MRB58_RS16680 (WP_305853229.1, 500 aa), MRB58_RS18285 (WP_244778524.1, 498 aa), MRB58_RS22105 (WP_244779260.1, 454 aa)
- PutA, Proline dehydrogenase (COG0506; EC 1.5.5.2): MRB58_RS07650 (WP_244781134.1, 1161 aa)
